GMP biosynthesis via salvage pathway in Streptococcus massiliensis

Class: Purine metabolism. Proteins placed by automatic annotation (unreviewed entries).

Sub-pathway: GMP from guanine
Step 1 of 1: hypoxanthine phosphoribosyltransferase (EC 2.4.2.8). Genes: hpt (NCTC13765_00773, A0A380KZB8)
  GMP + diphosphate = guanine + 5-phospho-alpha-D-ribose 1-diphosphate [RHEA:25424]
  IMP + diphosphate = hypoxanthine + 5-phospho-alpha-D-ribose 1-diphosphate [RHEA:17973]
